Organism: Flavobacterium haoranii. Proteins placed by automatic annotation (unreviewed entries).

Other members. Genes: SAMN05444337_0187 (A0A1M6BSD4)

Pathway: dimethylallyl diphosphate biosynthesis (isoprenoid biosynthesis) in Flavobacterium haoranii.
